# Human immunodeficiency virus 1 infection - Balaenoptera acutorostrata scammoni (minke whale)
KEGG pathway bacu05170
Organism: Balaenoptera acutorostrata scammoni (minke whale) (Eukaryotes > Animals > Mammals > Artiodactyla)
Genes are placed on KEGG's reference pathway by orthology. The organism may not use every step.
Class: Human Diseases > Infectious disease: viral

Interactions and regulation (reference wiring, genes placed by orthology)
* Key: -> activation, -| inhibition, => induced expression, =| repressed expression, --- binding, -+- dissociation, ..> indirect effect, -/- lost interaction, ... state change.
* BTRC group (BTRC, FBXW11, SKP1, CUL1, RBX1, 103011520 [SKP1]) -| CD4 (ubiquitination)
* CXCR4 -> GNAI3 group (GNAI3, GNAI2, GNAI1, GNAO1); GNAQ/GNA11; GNB1 group (GNB1, GNB2, GNB3, GNB4, GNB5, GNG2, GNG4, GNG5, GNG7, GNG8, GNG11, GNG12, GNG13, GNGT1, LOC103000822, LOC114237263, LOC114238276)
* CXCR4 -> TNF (indirect effect)
* GNAI3 group -> PIK3CA group (PIK3CA, PIK3CB, PIK3CD, PIK3R1, PIK3R3, PIK3R2)
* PIK3CA group -> PTK2; HRAS/KRAS/NRAS
* PIK3CA group -> Phosphatidylinositol-3,4,5-trisphosphate
* Phosphatidylinositol-3,4,5-trisphosphate -> AKT3/AKT2/AKT1
* AKT3/AKT2/AKT1 -| BAD (phosphorylation)
* AKT3/AKT2/AKT1 -> MTOR; NFKB1/RELA (indirect effect)
* MTOR -> RPS6KB2/RPS6KB1 (phosphorylation)
* NFKB1/RELA -> FOS/JUN/103014668 [JUN] (indirect effect)
* PTK2 -> PTK2B
* PTK2B --- PXN; CRK/CRKL
* HRAS/KRAS/NRAS -> RAF1
* RAF1 -> MAP2K1/MAP2K2 (phosphorylation)
* MAP2K1/MAP2K2 -> MAPK1/MAPK3 (phosphorylation)
* GNAQ/GNA11 -> PLCG1/PLCG2
* PLCG1/PLCG2 -> D-myo-Inositol 1,4,5-trisphosphate; Diacylglycerol
* Diacylglycerol -> PRKCA/PRKCB/PRKCG (indirect effect)
* D-myo-Inositol 1,4,5-trisphosphate -> ITPR1/ITPR2/ITPR3
* TNF -> TNFRSF1B
* TNFRSF1B -| BCL2L1 (indirect effect)
* GNB1 group -> RAC1/RAC2/RAC3
* RAC1/RAC2/RAC3 -> PAK1 group (PAK1, PAK2, PAK3, PAK4, PAK5, PAK6, 103005053 [PAK2], LOC130708802)
* PAK1 group -> LIMK1/LIMK2
* LIMK1/LIMK2 -> CFL1/CFL2
* CCR5 -> GNAI3 group; GNAQ/GNA11; GNB1 group
* CCR5 -> TNF (indirect effect)
* Calcium cation -> CALML4 group (CALML4, CALM2, CALM1, CALM3); PRKCA/PRKCB/PRKCG
* CALML4 group --- PPP3CA group (PPP3CA, PPP3CC, PPP3CB, PPP3R2, PPP3R1)
* PPP3CA group -> NFATC1 group (NFATC1, NFATC2, NFATC3, NFATC4) (dephosphorylation)
* TLR2 -> MYD88
* MYD88 -> the complex of IRAK1 + IRAK4
* the complex of IRAK1 + IRAK4 -> TRAF6
* TRAF6 -> the complex of MAP3K7 + TAB1 + TAB2
* the complex of MAP3K7 + TAB1 + TAB2 -> CHUK/IKBKB/IKBKG
* the complex of MAP3K7 + TAB1 + TAB2 -> MAPK1/MAPK3; MAPK13 group (MAPK13, MAPK14, MAPK11, MAPK12, 102999798 [P38]); MAPK8/MAPK9/MAPK10 (indirect effect)
* MAPK13 group -> FOS/JUN/103014668 [JUN]
* FOS/JUN/103014668 [JUN] => TNF
* TLR4 -> MYD88
* NFKB1/RELA => IFNA7 group (IFNA7, LOC103007162, LOC103008826, LOC103010469, LOC103010766, LOC130708420, LOC130708421, LOC130708422, LOC130708423); IFNB1; TNF
* CGAS/103017298 [CGAS] -> Cyclic GMP-AMP
* Cyclic GMP-AMP -> STING1
* STING1 -> TBK1
* TBK1 -> IRF3 (phosphorylation)
* IRF3 => IFNA7 group; IFNB1; APOBEC3A/APOBEC3B; SAMHD1; BST2
* TNF -> TNFRSF1A
* TNFRSF1A -> the complex of RIPK1 + TRADD + TRAF5; the complex of FADD + TRADD
* the complex of FADD + TRADD -> CASP8
* CASP8 -> CASP3/LOC102999375; BID
* BID -> BAX; BAK1
* BAK1 -> 102999215 [CYC] group (102999215 [CYC], 103003361 [CYC], 103004375 [CYC], 103017780 [CYC])
* 102999215 [CYC] group -> CASP9
* CASP9 -> CASP3/LOC102999375
* BAX -> 102999215 [CYC] group
* the complex of RIPK1 + TRADD + TRAF5 + TRAF2 -> CHUK/IKBKB/IKBKG; MAP2K3/MAP2K6; MAP2K7
* MAP2K7 -> MAPK8/MAPK9/MAPK10 (phosphorylation)
* MAPK8/MAPK9/MAPK10 -> FOS/JUN/103014668 [JUN]
* MAP2K3/MAP2K6 -> MAPK13 group (phosphorylation)
* FASLG -> FAS
* FAS -> the complex of FADD + TRADD
* BAD -| BCL2
* BCL2 -| BAX; BAK1
* the complex of CUL4B/CUL4A + DDB1 + DCAF1 -> ATM/ATR (indirect effect)
* ATM/ATR -> CHEK1 (phosphorylation)
* CHEK1 -> WEE1/WEE2 (phosphorylation)
* CHEK1 -| CDC25C (phosphorylation)
* CDC25C -> CDK1 (dephosphorylation)
* WEE1/WEE2 -| CDK1 (phosphorylation)
* CD3E group (CD3E, CD3G, CD3D, 103003614 [TRBV]) -| FASLG (indirect effect)
* the complex of TAP1/TAP2 + TAPBP --- the complex of PDIA3 + CALR
* the complex of PDIA3 + CALR --- 103007740 [MHC1]/103008230 [MHC1]
* 103007740 [MHC1]/103008230 [MHC1] --- B2M/103000823 [B2M]
* 103007740 [MHC1]/103008230 [MHC1] ... 103007740 [MHC1]/103008230 [MHC1]
* 103007740 [MHC1]/103008230 [MHC1] --- AP1B1 group (AP1B1, AP1G1, AP1G2, AP1M1, AP1M2, AP1S2, AP1S1, AP1S3)
* the complex of ELOB/103002446 [ELOB] + CUL5 + ELOC + RNF7 -> APOBEC3A/APOBEC3B (ubiquitination)

Genes
* PIK3CA (103012691): phosphatidylinositol-4,5-bisphosphate 3-kinase catalytic subunit alpha [K00922; EC 2.7.1.153]
* PIK3CB (103012931): phosphatidylinositol-4,5-bisphosphate 3-kinase catalytic subunit beta [K00922; EC 2.7.1.153]
* PIK3CD (103014043): phosphatidylinositol-4,5-bisphosphate 3-kinase catalytic subunit delta [K00922; EC 2.7.1.153]
* PLCG1 (103016663): phospholipase C gamma 1 [K01116; EC 3.1.4.11]
* CDK1 (103013678): cyclin dependent kinase 1 [K02087; EC 2.7.11.22, 2.7.11.23]
* BAD (103005702): BCL2 associated agonist of cell death [K02158]
* BAX (103019528): BCL2 associated X, apoptosis regulator [K02159]
* BCL2 (103015542): BCL2, apoptosis regulator [K02161]
* CALML4 (102997439): calmodulin like 4 [K02183]
* CALM2 (103000595): calmodulin 2 [K02183]
* CALM1 (103001836): calmodulin 1 [K02183]
* CALM3 (103021089): calmodulin 3 [K02183]
* LOC102999375 (102999375): caspase 3 [K02187; EC 3.4.22.56]
* CASP3 (103019939): caspase 3 [K02187; EC 3.4.22.56]
* CHEK1 (103015970): checkpoint kinase 1 [K02216; EC 2.7.11.1]
* FADD (103014148): Fas associated via death domain [K02373]
* NFKB1 (102999230): nuclear factor kappa B subunit 1 [K02580]
* PIK3R1 (103007464): phosphoinositide-3-kinase regulatory subunit 1 [K02649]
* PIK3R3 (103008077): phosphoinositide-3-kinase regulatory subunit 3 [K02649]
* PIK3R2 (103009307): phosphoinositide-3-kinase regulatory subunit 2 [K02649]
* PRKCA (103004532): protein kinase C alpha [K02677; EC 2.7.11.13]
* HRAS (103006545): HRas proto-oncogene, GTPase [K02833]
* RIPK1 (103004292): receptor interacting serine/threonine kinase 1 [K02861; EC 2.7.11.1]
* 103011520: S-phase kinase-associated protein 1-like [K03094]
* SKP1 (103018727): S-phase kinase associated protein 1 [K03094]
* TNF (103005897): tumor necrosis factor [K03156]
* TNFRSF1A (103016474): TNF receptor superfamily member 1A [K03158]
* TRADD (102999164): TNFRSF1A associated via death domain [K03171]
* TRAF2 (103013880): TNF receptor associated factor 2 [K03173; EC 2.3.2.27]
* TRAF6 (103018592): TNF receptor associated factor 6 [K03175; EC 2.3.2.27]
* CUL1 (103011656): cullin 1 [K03347]
* BTRC (103003148): beta-transducin repeat containing E3 ubiquitin protein ligase [K03362]
* FBXW11 (103005978): F-box and WD repeat domain containing 11 [K03362]
* RBX1 (102998295): ring-box 1 [K03868; EC 2.3.2.32]
* ELOC (103018321): elongin C [K03872]
* 103002446: transcription elongation factor B polypeptide 2-like [K03873]
* ELOB (103004703): transcription elongation factor B polypeptide 2-like [K03873]
* CCR5 (103002871): C-C motif chemokine receptor 5 [K04180]
* CXCR4 (103004476): C-X-C motif chemokine receptor 4 [K04189]
* GNG12 (114236417): guanine nucleotide-binding protein G(I)/G(S)/G(O) subunit gamma-12 [K04347]
* PPP3CA (102997475): protein phosphatase 3 catalytic subunit alpha [K04348; EC 3.1.3.16]
* PPP3CC (103008480): protein phosphatase 3 catalytic subunit gamma [K04348; EC 3.1.3.16]
* PPP3CB (103009446): protein phosphatase 3 catalytic subunit beta [K04348; EC 3.1.3.16]
* RAF1 (103014337): Raf-1 proto-oncogene, serine/threonine kinase [K04366; EC 2.7.11.1]
* MAP2K1 (103017381): mitogen-activated protein kinase kinase 1 [K04368; EC 2.7.12.2]
* MAP2K2 (103018627): mitogen-activated protein kinase kinase 2 [K04369; EC 2.7.12.2]
* MAPK1 (102999619): mitogen-activated protein kinase 1 [K04371; EC 2.7.11.24]
* MAPK3 (103002590): mitogen-activated protein kinase 3 [K04371; EC 2.7.11.24]
* FOS (102997242): Fos proto-oncogene, AP-1 transcription factor subunit [K04379]
* FASLG (102999836): Fas ligand [K04389]
* FAS (103020508): Fas cell surface death receptor [K04390]
* RAC1 (103007995): ras-related C3 botulinum toxin substrate 1 (rho family, small GTP binding protein Rac1) [K04392]
* CASP8 (103004642): caspase 8 [K04398; EC 3.4.22.61]
* CASP9 (103010071): caspase 9 [K04399; EC 3.4.22.62]
* TAB1 (103016005): TGF-beta activated kinase 1 (MAP3K7) binding protein 1 [K04403]
* TAB2 (102997501): TGF-beta activated kinase 1/MAP3K7 binding protein 2 [K04404]
* PAK1 (103010714): p21 (RAC1) activated kinase 1 [K04409; EC 2.7.11.1]
* 103005053: serine/threonine-protein kinase PAK 2-like [K04410; EC 2.7.11.1]
* PAK2 (103006340): p21 (RAC1) activated kinase 2 [K04410; EC 2.7.11.1]
* LOC130708802 (130708802): p21-activated kinase 2 [K04410; EC 2.7.11.1]
* MAP3K7 (103019299): mitogen-activated protein kinase kinase kinase 7 [K04427; EC 2.7.11.25]
* MAP2K7 (103011683): mitogen-activated protein kinase kinase 7 [K04431; EC 2.7.12.2]
* MAP2K3 (103019100): mitogen-activated protein kinase kinase 3 [K04432; EC 2.7.12.2]
* MAP2K6 (103012537): mitogen-activated protein kinase kinase 6 [K04433; EC 2.7.12.2]
* CRK (103001411): CRK proto-oncogene, adaptor protein [K04438]
* CRKL (103020871): CRK like proto-oncogene, adaptor protein [K04438]
* MAPK8 (102997603): mitogen-activated protein kinase 8 [K04440; EC 2.7.11.24]
* MAPK9 (103007019): mitogen-activated protein kinase 9 [K04440; EC 2.7.11.24]
* MAPK10 (103008728): mitogen-activated protein kinase 10 [K04440; EC 2.7.11.24]
* 102999798: mitogen-activated protein kinase 12-like [K04441; EC 2.7.11.24]
* MAPK13 (103002378): mitogen-activated protein kinase 13 [K04441; EC 2.7.11.24]
* MAPK14 (103008537): mitogen-activated protein kinase 14 [K04441; EC 2.7.11.24]
* MAPK11 (103009561): p38 MAP kinase [K04441; EC 2.7.11.24]
* MAPK12 (103009947): mitogen-activated protein kinase 12 [K04441; EC 2.7.11.24]
* NFATC1 (102999338): nuclear factor of activated T-cells 1 [K04446]
* JUN (103001311): transcription factor AP-1-like [K04448]
* 103014668: transcription factor AP-1-like [K04448]
* AKT3 (103002026): AKT serine/threonine kinase 3 [K04456; EC 2.7.11.1]
* AKT2 (103004139): AKT serine/threonine kinase 2 [K04456; EC 2.7.11.1]
* AKT1 (103013147): AKT serine/threonine kinase 1 [K04456; EC 2.7.11.1]
* CHUK (103015414): conserved helix-loop-helix ubiquitous kinase [K04467; EC 2.7.11.10]
* GNAO1 (103011674): G protein subunit alpha o1 [K04534]
* GNB1 (103006513): G protein subunit beta 1 [K04536]
* GNB2 (103000308): G protein subunit beta 2 [K04537]
* GNB4 (103001811): G protein subunit beta 4 [K04538]
* GNB5 (103000160): G protein subunit beta 5 [K04539]
* GNG4 (103019275): G protein subunit gamma 4 [K04541]
* LOC103000822 (103000822): guanine nucleotide-binding protein G(I)/G(S)/G(O) subunit gamma-5 [K04542]
* GNG5 (103010553): guanine nucleotide-binding protein G(I)/G(S)/G(O) subunit gamma-5 [K04542]
* LOC114237263 (114237263): guanine nucleotide-binding protein G(I)/G(S)/G(O) subunit gamma-5 [K04542]
* LOC114238276 (114238276): guanine nucleotide-binding protein G(I)/G(S)/G(O) subunit gamma-5 [K04542]
* GNG7 (103017244): G protein subunit gamma 7 [K04543]
* GNG8 (102997635): G protein subunit gamma 8 [K04544]
* GNG11 (103007358): G protein subunit gamma 11 [K04546]
* GNG13 (103016707): G protein subunit gamma 13 [K04547]
* GNGT1 (103007657): G protein subunit gamma transducin 1 [K04548]
* BCL2L1 (103017903): BCL2 like 1 [K04570]
* GNAI3 (103008589): G protein subunit alpha i3 [K04630]
* GNAI2 (103010531): G protein subunit alpha i2 [K04630]
* GNAI1 (103017385): G protein subunit alpha i1 [K04630]
* GNAQ (103018216): G protein subunit alpha q [K04634]
* GNA11 (103000262): G protein subunit alpha 11 [K04635]
* RPS6KB2 (102998750): ribosomal protein S6 kinase B2 [K04688; EC 2.7.11.1]
* RPS6KB1 (103019799): ribosomal protein S6 kinase B1 [K04688; EC 2.7.11.1]
* BID (103013636): BH3 interacting domain death agonist [K04726]
* ATM (102999600): ATM serine/threonine kinase [K04728; EC 2.7.11.1]
* MYD88 (103011989): myeloid differentiation primary response 88 [K04729]
* IRAK1 (102998365): interleukin 1 receptor associated kinase 1 [K04730; EC 2.7.11.1]
* IRAK4 (103013107): interleukin 1 receptor associated kinase 4 [K04733; EC 2.7.11.1]
* NFKBIA (103002206): NFKB inhibitor alpha [K04734]
* RELA (103019614): RELA proto-oncogene, NF-kB subunit [K04735]
* ITPR1 (103010644): inositol 1,4,5-trisphosphate receptor type 1 [K04958]
* ITPR2 (103018280): inositol 1,4,5-trisphosphate receptor type 2 [K04959]
* ITPR3 (102999302): inositol 1,4,5-trisphosphate receptor type 3 [K04960]
* TNFRSF1B (103018633): TNF receptor superfamily member 1B [K05141]
* TBK1 (103013353): TANK binding kinase 1 [K05410; EC 2.7.11.10]
* IRF3 (103004904): interferon regulatory factor 3 [K05411]
* LOC103007162 (103007162): interferon alpha [K05414]
* LOC103008826 (103008826): interferon alpha [K05414]
* IFNA7 (103009695): interferon alpha 7 [K05414]
* LOC103010469 (103010469): interferon alpha [K05414]
* LOC103010766 (103010766): interferon alpha [K05414]
* LOC130708420 (130708420): interferon alpha [K05414]
* LOC130708421 (130708421): interferon alpha [K05414]
* LOC130708422 (130708422): interferon alpha [K05414]
* LOC130708423 (130708423): interferon alpha [K05414]
* IFNB1 (103011926): interferon beta [K05415]
* TAP1 (103011180): transporter 1, ATP binding cassette subfamily B member [K05653; EC 7.4.2.14]
* TAP2 (103012059): transporter 2, ATP binding cassette subfamily B member [K05654; EC 7.4.2.14]
* PTK2 (103013388): protein tyrosine kinase 2 [K05725; EC 2.7.10.2]
* PAK3 (103011843): p21 (RAC1) activated kinase 3 [K05733; EC 2.7.11.1]
* PAK4 (103005169): p21 (RAC1) activated kinase 4 [K05734; EC 2.7.11.1]
* PAK6 (103016702): p21 (RAC1) activated kinase 6 [K05735; EC 2.7.11.1]
* PAK5 (102999931): p21 (RAC1) activated kinase 5 [K05736; EC 2.7.11.1]
* LIMK1 (103014408): LIM domain kinase 1 [K05743; EC 2.7.11.1]
* LIMK2 (103015530): LIM domain kinase 2 [K05744; EC 2.7.11.1]
* PXN (103003171): paxillin [K05760]
* CFL1 (102998574): cofilin 1 [K05765]
* CFL2 (103000277): cofilin 2 [K05765]
* PLCG2 (103014764): phospholipase C gamma 2 [K05859; EC 3.1.4.11]
* CDC25C (103014243): cell division cycle 25C [K05867; EC 3.1.3.48]
* CCNB1 (103006271): cyclin B1 [K05868]
* PTK2B (103016023): protein tyrosine kinase 2 beta [K05871; EC 2.7.10.2]
* PPP3R2 (103009602): protein phosphatase 3 regulatory subunit B, beta [K06268]
* PPP3R1 (114238791): serine/threonine-protein phosphatase 2B regulatory subunit [K06268]
* CD3D (103003761): CD3d molecule [K06450]
* CD3E (103003476): CD3e molecule [K06451]
* CD3G (103004030): CD3g molecule [K06452]
* CD4 (103010726): CD4 molecule [K06454]
* WEE1 (103005985): WEE1 G2 checkpoint kinase [K06632; EC 2.7.11.1]
* WEE2 (103006277): WEE1 homolog 2 [K06632; EC 2.7.11.1]
* ATR (103017117): ATR serine/threonine kinase [K06640; EC 2.7.11.1]
* BST2 (103016962): bone marrow stromal cell antigen 2 [K06731]
* 103007740: BOLA class I histocompatibility antigen, alpha chain BL3-7-like [K06751]
* 103008230: BOLA class I histocompatibility antigen, alpha chain BL3-7-like [K06751]
* MTOR (103004460): mechanistic target of rapamycin [K07203; EC 2.7.11.1]
* IKBKB (103015119): inhibitor of nuclear factor kappa B kinase subunit beta [K07209; EC 2.7.11.10]
* IKBKG (103017855): NF-kappa-B essential modulator-like [K07210]
* GNB3 (103008105): G protein subunit beta 3 [K07825]
* GNG2 (103004854): G protein subunit gamma 2 [K07826]
* KRAS (103015457): KRAS proto-oncogene, GTPase [K07827]
* NRAS (103004931): neuroblastoma RAS viral oncogene homolog [K07828]
* RAC2 (103006132): ras-related C3 botulinum toxin substrate 2 (rho family, small GTP binding protein Rac2) [K07860]
* RAC3 (103019253): ras-related C3 botulinum toxin substrate 3 (rho family, small GTP binding protein Rac3) [K07861]
* B2M (103000492): beta-2-microglobulin [K08055]
* 103000823: beta-2-microglobulin-like [K08055]
* PDIA3 (103002005): protein disulfide isomerase family A member 3 [K08056; EC 5.3.4.1]
* CALR (103005982): calreticulin [K08057]
* TAPBP (103003902): TAP binding protein (tapasin) [K08058]
* 102999215: cytochrome c-like [K08738]
* 103003361: cytochrome c-like [K08738]
* 103004375: cytochrome c-like [K08738]
* 103017780: cytochrome c 2-like [K08738]
* TRAF5 (103010499): TNF receptor associated factor 5 [K09849]
* TLR2 (102998386): toll like receptor 2 [K10159]
* TLR4 (103015759): toll like receptor 4 [K10160]
* CUL4B (103003114): cullin 4B [K10609]
* CUL4A (103005631): cullin 4A [K10609]
* DDB1 (103014994): damage specific DNA binding protein 1 [K10610]
* RNF7 (103013390): ring finger protein 7 [K10611]
* CUL5 (103005694): cullin 5 [K10612]
* 103003614: uncharacterized LOC103003614 [K10785]
* DCAF1 (102998562): DDB1 and CUL4 associated factor 1 [K11789; EC 2.7.11.1]
* AP1G1 (103011344): adaptor related protein complex 1 gamma 1 subunit [K12391]
* AP1G2 (103014834): adaptor related protein complex 1 gamma 2 subunit [K12391]
* AP1B1 (103010247): adaptor related protein complex 1 beta 1 subunit [K12392]
* AP1M1 (103006591): adaptor related protein complex 1 mu 1 subunit [K12393]
* AP1M2 (103015152): adaptor related protein complex 1 mu 2 subunit [K12393]
* AP1S2 (103003025): adaptor related protein complex 1 sigma 2 subunit [K12394]
* AP1S1 (103019158): adaptor related protein complex 1 sigma 1 subunit [K12394]
* AP1S3 (102997819): adaptor related protein complex 1 sigma 3 subunit [K12395]
* STING1 (102999049): transmembrane protein 173 [K12654]
* BAK1 (102999845): putative Bcl-2 homologous antagonist/killer 2-like [K14021]
* NFATC2 (103017564): nuclear factor of activated T-cells 2 [K17332]
* NFATC3 (103017260): nuclear factor of activated T-cells 3 [K17333]
* NFATC4 (103006784): nuclear factor of activated T-cells 4 [K17334]
* CGAS (103017021): cyclic GMP-AMP synthase-like [K17834; EC 2.7.7.86]
* 103017298: cyclic GMP-AMP synthase-like [K17834; EC 2.7.7.86]
* APOBEC3A (103013586): apolipoprotein B mRNA editing enzyme catalytic subunit 3G [K18750; EC 3.5.4.-]
* APOBEC3B (103014141): apolipoprotein B mRNA editing enzyme catalytic subunit 3B [K18750; EC 3.5.4.-]
* PRKCB (103012542): protein kinase C beta [K19662; EC 2.7.11.13]
* PRKCG (103017540): protein kinase C gamma [K19663; EC 2.7.11.13]
* CCNB2 (103012622): cyclin B2 [K21770]
* CCNB3 (103019312): cyclin B3 [K21771]
* SAMHD1 (103005231): SAM and HD domain containing deoxynucleoside triphosphate triphosphohydrolase 1 [K22544; EC 3.1.5.-]
* TAPBPL (103018353): tapasin-related protein [K28445]
